Organism: Cohnella phaseoli. Proteins placed by automatic annotation (unreviewed entries).

Other members. Genes: DFP98_12523 (A0A3D9IQW4), DFP98_12013 (A0A3D9IU44)

Pathway: xylan degradation (glycan degradation) in Cohnella phaseoli.
